# Flavin Biosynthesis (SMP0467290)

Organism: Subdoligranulum variabile DSM 15176
Category: Metabolite Pathway / Metabolic
Propagated by homology from SMP0001985

## Description
The process of flavin biosynthesis starts with GTP being metabolized by interacting with 3 molecules of water through a GTP cyclohydrolase resulting in a release of formic acid, a pyrophosphate, two hydrog ions and 2,5-diamino-6-(5-phospho-D-ribosylamino)pyrimidin-4(3H)-one or 2,5-Diamino-6-hydroxy-4-(5-phosphoribosylamino)pyrimidine. Either of these compounds interacts with a water molecule and a hydrogen ion through a fused diaminohydroxyphosphoribosylaminopyrimidine deaminase / 5-amino-6-(5-phosphoribosylamino)uracil reductase resulting in an ammonium and 5-amino-6-(5-phospho-D-ribosylamino)uracil. This compound then interacts with a hydrogen ion through a NADPH dependent fused diaminohydroxyphosphoribosylaminopyrimidine deaminase / 5-amino-6-(5-phosphoribosylamino)uracil reductase resulting in the release of a NADP and a 5-amino-6-(5-phospho-D-ribitylamino)uracil. This compound then interacts with a water molecule through a 5-amino-6-(5-phospho-D-ribitylamino)uracil phosphatase resulting in a release of a phosphate, and a 5-amino-6-(D-ribitylamino)uracil. D-ribulose 5-phosphate interacts with a3,4-dihydroxy-2-butanone 4-phosphate synthase resulting in the release of formic acid, a hydrogen ion and 1-deoxy-L-glycero-tetrulose 4-phosphate. A 5-amino-6-(D-ribitylamino)uracil and 1-deoxy-L-glycero-tetrulose 4-phosphate interact through a 6,7-dimethyl-8-ribityllumazine synthase resulting in the release of 2 water molecules, a phosphate, a hydrogen ion and a 6,7-dimethyl-8-(1-D-ribityl)lumazine. The latter compound then interacts with a hydrogen ion through a riboflavin synthase resulting in the release of a riboflavin and a 5-amino-6-(d-ribitylamino)uracil. The riboflavin is then phosphorylated through an ATP dependent riboflavin kinase resulting in the release of a ADP, a hydrogen ion and a FLAVIN MONONUCLEOTIDE. The flavin mononucleotide interad with a hydrogen ion and an ATP through the riboflavin kinase resulting in the release of a pyrophosphate and Flavin Adenine dinucleotide. This compound is then exported into the periplasm through a FMN/FAD exporter.

## Proteins
Chromosomal replication initiator protein DnaA; tRNA-specific adenosine deaminase; Chorismate synthase; Oxidoreductase; Reductase

## Genes in the diagram
SUBVAR_04134, dnaA, tadA, SUBVAR_05048, SUBVAR_05366, ribF, aroC

## Compounds and other labels in the diagram
1-Deoxy-L-glycero-tetrulose 4-phosphate; 2,5-Diamino-6-(5'-phosphoribosylamino)-4-pyrimidineone; 2,5-Diamino-6-hydroxy-4-(5-phosphoribosylamino)pyrimidine; 3,4-Dihydroxy-2-butanone-4-P; 4Fe-4S; 5-Amino-6-(5'-phosphoribitylamino)uracil; 5-Amino-6-(5'-phosphoribosylamino)uracil; 5-Amino-6-ribitylamino uracil; 6,7-Dimethyl-8-(1-D-ribityl)lumazine; Adenosine diphosphate; Adenosine triphosphate; Ammonium; Chromosomal replication initiator protein DnaA; D-Ribulose 5-phosphate; FAD; Flavin Mononucleotide; Formic acid; Guanosine triphosphate; Hydrogen Ion; Magnesium; NADP; NADPH; Phosphate; Protein; Pyrophosphate; Riboflavin; Riboflavin reduced; Siroheme; Water